A KEGG organism pathway
Organism: Thermococcus argininiproducens (Prokaryotes > Archaea > Methanobacteriota > Thermococcus)
Genes are placed on KEGG's reference pathway by orthology. The organism may not use every step.

Genes
  secY (K1720_04685): preprotein translocase subunit SecY [K03076]
  K1720_01890: preprotein translocase subunit SecD [K03072]
  K1720_01895: protein translocase subunit SecF [K03074]
  K1720_10325: signal recognition particle protein Srp54 [K03106; EC 3.6.5.4]
  ffs (K1720_08880): signal recognition particle sRNA [K01983]
  ftsY (K1720_05160): signal recognition particle-docking protein FtsY [K03110]
  K1720_04955: protein translocase SEC61 complex subunit gamma [K07342]
  K1720_07800: signal recognition particle protein Srp19 [K03105]
  K1720_04250: ArsA family ATPase [K01551; EC 7.3.2.7, 7.3.-.-]
  K1720_00455: signal peptidase I [K13280; EC 3.4.21.89]
  K1720_08950: signal peptidase I [K13280; EC 3.4.21.89]
  K1720_09340: signal peptidase I [K13280; EC 3.4.21.89]

The pathway described above: Protein export - Thermococcus argininiproducens
KEGG pathway thei03060
Class: Genetic Information Processing > Folding, sorting and degradation
